Methylglyoxal degradation in Leptonychotes weddellii

Class: Secondary metabolite metabolism. Proteins placed by automatic annotation (unreviewed entries).

Sub-pathway: (R)-lactate from methylglyoxal
Step 1 of 2: lactoylglutathione lyase (EC 4.4.1.5). Genes: GLO1 (A0A2U3Y4V8)
  (R)-S-lactoylglutathione = methylglyoxal + glutathione [RHEA:19069]
